Type IV secretion system in Akkermansiaceae bacterium AJA081-3

Genome GCA_017798145.1 (Verrucomicrobiota); 1 of 18 orthologous groups present.

- TraF, Type IV secretion/DNA transfer system protease TraF (COG4959): HZ994_13175 (QTN33224.1, 285 aa)
Not found in this genome: VirB1 (COG6031), VirB2 (COG3838), VirB3 (COG3702), VirB4 (COG3451), VirB5 (COG6032), VirB6 (COG3704), VirB7 (COG6033), VirB8 (COG3736), VirB9 (COG3504), VirB10 (COG2948), VirB11 (COG0630), VirD2 (COG3843), VirD4 (COG3505), VirJ (COG3946), TrbD (COG5268), TrbF (COG3701), TrbL (COG3846)
